Paraburkholderia_fungorum_MAG_03_testmultiplegenomes (TheMEMOLab/SalmonMicrobialGenomeAtlas_SMGA): Glutathione metabolism
Organism: Paraburkholderia fungorum
7 reactions and 13 genes.

1. (5-Glutamyl)-peptide:amino-acid 5-glutamyltransferase (5GLUP5T1)
   L-3-Cyanoalanine + L-glutamate + H+ <=> gamma-Glutamyl-beta-cyanoalanine + H2O  (cytosol)
   Genes: Paraburkholderia_fungorum_MAG_03__testmultiplegenomes.RAST.CDS.3223 or Paraburkholderia_fungorum_MAG_03__testmultiplegenomes.RAST.CDS.4667 or Paraburkholderia_fungorum_MAG_03__testmultiplegenomes.RAST.CDS.505 or Paraburkholderia_fungorum_MAG_03__testmultiplegenomes.RAST.CDS.1682 or Paraburkholderia_fungorum_MAG_03__testmultiplegenomes.RAST.CDS.3814

2. (5-Glutamyl)-peptide:amino-acid 5-glutamyltransferase (5GLUP5T2)
   L-3-Cyanoalanine + L-glutamate + 2 H+ => gamma-Glutamyl-3-aminopropiononitrile + CO2 + H2O  (cytosol)
   Genes: Paraburkholderia_fungorum_MAG_03__testmultiplegenomes.RAST.CDS.1682 or Paraburkholderia_fungorum_MAG_03__testmultiplegenomes.RAST.CDS.3814 or Paraburkholderia_fungorum_MAG_03__testmultiplegenomes.RAST.CDS.3223 or Paraburkholderia_fungorum_MAG_03__testmultiplegenomes.RAST.CDS.505 or Paraburkholderia_fungorum_MAG_03__testmultiplegenomes.RAST.CDS.4667

3. Alanyl Aminopeptidase (Cys-Gly) (AMPTASECG), EC 3.4.11.1, 3.4.11.2, 3.4.11.23
   L-cysteinylglycine + H2O => L-cysteine + Glycine  (cytosol)
   Genes: Paraburkholderia_fungorum_MAG_03__testmultiplegenomes.RAST.CDS.2149 or Paraburkholderia_fungorum_MAG_03__testmultiplegenomes.RAST.CDS.6269 or Paraburkholderia_fungorum_MAG_03__testmultiplegenomes.RAST.CDS.4591 or Paraburkholderia_fungorum_MAG_03__testmultiplegenomes.RAST.CDS.3631 or Paraburkholderia_fungorum_MAG_03__testmultiplegenomes.RAST.CDS.2081 or Paraburkholderia_fungorum_MAG_03__testmultiplegenomes.RAST.CDS.6269

4. Gamma-Glutamylcysteine Synthetase (GLUCYS), EC 6.3.2.2
   ATP + L-cysteine + L-glutamate => ADP + gamma-L-Glutamyl-L-cysteine + H+ + phosphate  (cytosol)
   Genes: Paraburkholderia_fungorum_MAG_03__testmultiplegenomes.RAST.CDS.4305

5. Glutathione Synthetase (GTHS), EC 6.3.2.3
   ATP + gamma-L-Glutamyl-L-cysteine + Glycine => ADP + Reduced glutathione + H+ + phosphate  (cytosol)
   Genes: Paraburkholderia_fungorum_MAG_03__testmultiplegenomes.RAST.CDS.4979

6. Glutathione Peroxidase (GTHP)
   2 Reduced glutathione + Hydrogen peroxide => Oxidized glutathione + 2 H2O  (cytosol)
   Genes: Paraburkholderia_fungorum_MAG_03__testmultiplegenomes.RAST.CDS.4219

7. Gamma-glutamyltransferase (GGTA)
   L-cysteinylglycine + L-glutamate => Reduced glutathione + H2O  (cytosol)
   Genes: Paraburkholderia_fungorum_MAG_03__testmultiplegenomes.RAST.CDS.505 or Paraburkholderia_fungorum_MAG_03__testmultiplegenomes.RAST.CDS.4667 or Paraburkholderia_fungorum_MAG_03__testmultiplegenomes.RAST.CDS.3223 or Paraburkholderia_fungorum_MAG_03__testmultiplegenomes.RAST.CDS.3814 or Paraburkholderia_fungorum_MAG_03__testmultiplegenomes.RAST.CDS.1682

Genes: Paraburkholderia_fungorum_MAG_03__testmultiplegenomes.RAST.CDS.3223, Paraburkholderia_fungorum_MAG_03__testmultiplegenomes.RAST.CDS.4667, Paraburkholderia_fungorum_MAG_03__testmultiplegenomes.RAST.CDS.505, Paraburkholderia_fungorum_MAG_03__testmultiplegenomes.RAST.CDS.1682, Paraburkholderia_fungorum_MAG_03__testmultiplegenomes.RAST.CDS.3814, Paraburkholderia_fungorum_MAG_03__testmultiplegenomes.RAST.CDS.2149, Paraburkholderia_fungorum_MAG_03__testmultiplegenomes.RAST.CDS.6269, Paraburkholderia_fungorum_MAG_03__testmultiplegenomes.RAST.CDS.4591, Paraburkholderia_fungorum_MAG_03__testmultiplegenomes.RAST.CDS.3631, Paraburkholderia_fungorum_MAG_03__testmultiplegenomes.RAST.CDS.2081, Paraburkholderia_fungorum_MAG_03__testmultiplegenomes.RAST.CDS.4305, Paraburkholderia_fungorum_MAG_03__testmultiplegenomes.RAST.CDS.4219, Paraburkholderia_fungorum_MAG_03__testmultiplegenomes.RAST.CDS.4979